Pyrroloquinoline quinone biosynthesis in Gluconacetobacter aggeris

Class: Cofactor biosynthesis. Proteins placed by automatic annotation (unreviewed entries).

Member: pyrroloquinoline-quinone synthase (EC 1.3.3.11). Genes: pqqC (HLH36_02255, A0A7W4NY22)
  6-(2-amino-2-carboxyethyl)-7,8-dioxo-1,2,3,4,7,8-hexahydroquinoline-2,4-dicarboxylate + 3 O2 = pyrroloquinoline quinone + 2 H2O2 + 2 H2O + H(+) [RHEA:10692]
Member: PqqA peptide cyclase (EC 1.21.98.4). Genes: pqqE (HLH36_02265, A0A7W4IR22)
  [PQQ precursor protein] + S-adenosyl-L-methionine = E-Y cross-linked-[PQQ precursor protein] + 5'-deoxyadenosine + L-methionine + H(+) [RHEA:56836]
Other members. Genes: pqqD (HLH36_02260, A0A7W4IQH4), pqqB (HLH36_02250, A0A7W4NV30), pqqA (HLH36_02245, A0A7W4NX76)
